Pentose phosphate pathway - Sulfonitrofixus jiaomeiensis
KEGG pathway sji00030
Organism: Sulfonitrofixus jiaomeiensis (Prokaryotes > Bacteria > Campylobacterota > Sulfonitrofixus)
The steps and any description are KEGG's general ones. This genome's genes are matched to them by orthology.
Only part of this genome's gene assignments is listed here.
Class: Metabolism > Carbohydrate metabolism

[Pentose phosphate pathway, non-oxidative phase, fructose-6P => ribose-5P (module M00007, complete in this genome)]
Step 1: D-Fructose 6-phosphate + D-Glyceraldehyde 3-phosphate <=> D-Erythrose 4-phosphate + D-Xylulose 5-phosphate (R01067, EC 2.2.1.1). Catalysed by transketolase: tkt (WCY20_12130).
Step 2: D-Erythrose 4-phosphate + D-Fructose 6-phosphate <=> Sedoheptulose 7-phosphate + D-Glyceraldehyde 3-phosphate. Reaction R08575.
Step 3: Sedoheptulose 7-phosphate + D-Glyceraldehyde 3-phosphate <=> D-Ribose 5-phosphate + D-Xylulose 5-phosphate (R01641, EC 2.2.1.1). Catalysed by transketolase: tkt.
Step 4: D-Xylulose 5-phosphate <=> D-Ribulose 5-phosphate. D-Ribulose 5-phosphate <=> D-Xylulose 5-phosphate (R01529, EC 5.1.3.1). Catalysed by ribulose-phosphate 3-epimerase: rpe (WCY20_11515).
Step 5: D-Ribulose 5-phosphate <=> D-Ribose 5-phosphate. D-Ribose 5-phosphate <=> D-Ribulose 5-phosphate (R01056, EC 5.3.1.6). Catalysed by ribose 5-phosphate isomerase B: rpiB (WCY20_07005).

[Entner-Doudoroff pathway, glucose-6P => glyceraldehyde-3P + pyruvate (module M00008, complete in this genome)]
Step 1: beta-D-Glucose 6-phosphate => D-Glucono-1,5-lactone 6-phosphate. beta-D-Glucose 6-phosphate + NADP+ <=> D-Glucono-1,5-lactone 6-phosphate + NADPH + H+ (R02736, EC 1.1.1.363, 1.1.1.49). Catalysed by glucose-6-phosphate 1-dehydrogenase: zwf (WCY20_04695).
Step 2: D-Glucono-1,5-lactone 6-phosphate => 6-Phospho-D-gluconate. D-Glucono-1,5-lactone 6-phosphate + H2O <=> 6-Phospho-D-gluconate (R02035, EC 3.1.1.31). Catalysed by 6-phosphogluconolactonase: pgl (WCY20_04690).
Step 3: 6-Phospho-D-gluconate => 2-Dehydro-3-deoxy-6-phospho-D-gluconate. 6-Phospho-D-gluconate <=> 2-Dehydro-3-deoxy-6-phospho-D-gluconate + H2O (R02036, EC 4.2.1.12). Catalysed by phosphogluconate dehydratase: edd (WCY20_04685).
Step 4: 2-Dehydro-3-deoxy-6-phospho-D-gluconate <=> D-Glyceraldehyde 3-phosphate + Pyruvate (R05605, EC 4.1.2.14). Catalysed by 2-dehydro-3-deoxyphosphogluconate aldolase / (4S)-4-hydroxy-2-oxoglutarate aldolase: eda (WCY20_04680).

[Pentose phosphate pathway (Pentose phosphate cycle) (module M00004, partly present)]
Step 1: beta-D-Glucose 6-phosphate => D-Glucono-1,5-lactone 6-phosphate. Reaction R02736 (zwf), as in step 1 of module M00008. Alternatively: beta-D-Glucose 6-phosphate + NAD+ <=> D-Glucono-1,5-lactone 6-phosphate + NADH + H+ (R10907, EC 1.1.1.363). Catalysed by glucose-6-phosphate 1-dehydrogenase: zwf.
Step 2: D-Glucono-1,5-lactone 6-phosphate => 6-Phospho-D-gluconate. Reaction R02035 (pgl), as in step 2 of module M00008.
Step 3: 6-Phospho-D-gluconate => D-Ribulose 5-phosphate. Reaction R01528 or R10221.
Step 4: D-Ribulose 5-phosphate <=> D-Xylulose 5-phosphate. Reaction R01529 (rpe), as in step 4 of module M00007.
Step 5: From the product of step 3: D-Ribulose 5-phosphate <=> D-Ribose 5-phosphate. Reaction R01056 (rpiB), as in step 5 of module M00007.
Step 6: D-Ribose 5-phosphate + D-Xylulose 5-phosphate <=> Sedoheptulose 7-phosphate + D-Glyceraldehyde 3-phosphate. Reaction R01641 (tkt), as in step 3 of module M00007.
Step 7: Sedoheptulose 7-phosphate + D-Glyceraldehyde 3-phosphate <=> D-Erythrose 4-phosphate + D-Fructose 6-phosphate. Reaction R08575.
Step 8: D-Erythrose 4-phosphate + D-Xylulose 5-phosphate <=> D-Fructose 6-phosphate + D-Glyceraldehyde 3-phosphate. Reaction R01067 (tkt), as in step 1 of module M00007.
Step 9: D-Fructose 6-phosphate <=> alpha-D-Glucose 6-phosphate. alpha-D-Glucose 6-phosphate <=> D-Fructose 6-phosphate (R13199, EC 5.3.1.9). Catalysed by glucose-6-phosphate isomerase: WCY20_00345.
Step 10: alpha-D-Glucose 6-phosphate <=> beta-D-Glucose 6-phosphate (R02739, EC 5.3.1.9). Catalysed by glucose-6-phosphate isomerase: WCY20_00345.

[Further reactions]
- D-Fructose 1,6-bisphosphate <=> D-Glyceraldehyde 3-phosphate. D-Fructose 1,6-bisphosphate <=> Glycerone phosphate + D-Glyceraldehyde 3-phosphate (R01068, EC 4.1.2.13). Catalysed by fructose-bisphosphate aldolase, class II: fbaA (WCY20_04245).
- alpha-D-Glucose 6-phosphate <=> beta-D-Fructose 6-phosphate (R02740, EC 5.3.1.9). Catalysed by glucose-6-phosphate isomerase: WCY20_00345.
- alpha-D-Ribose 1-phosphate <=> D-Ribose 5-phosphate (R01057, EC 5.4.2.2). Catalysed by phosphoglucomutase: pgm (WCY20_00335).

[Modules complete in this genome]
- Pentose phosphate pathway, non-oxidative phase, fructose-6P => ribose-5P (M00007)
- Entner-Doudoroff pathway, glucose-6P => glyceraldehyde-3P + pyruvate (M00008)
